RNA processing > RNA modification > mRNA methylation > N6-methyladenosine methylation reading
Salvia bowleyana, MapMan bin assignment (PLAZA 5.0)

Identifier: 16.5.8.2
Parent bin: RNA processing > RNA modification > mRNA methylation
Child terms with annotated genes: RNA processing > RNA modification > mRNA methylation > N6-methyladenosine methylation reading > methylation reader (ECT) (17)

RNA processing > RNA modification > mRNA methylation > N6-methyladenosine methylation reading > methylation reader (ECT) (17):
- SalBow4G2247
- SalBow3G2064
- SalBow3G4328
- SalBow3G1233
- SalBow6G5028
- SalBow4G2701
- SalBow3G1697
- SalBow2G1546
- SalBow3G2257
- SalBow8G1211
- SalBow2G3349
- SalBow3G4636
- SalBow4G3343
- SalBow3G2588
- SalBow1G1674
- SalBow4G0883
- SalBow3G0573
